Organism: Methylocystis hirsuta. Proteins placed by automatic annotation (unreviewed entries).

Member. Genes: hypF (D1O30_02890, A0A3M9XKD4), hypF (D1O30_08640, A0A3M9XTP8)
  C-terminal L-cysteinyl-[HypE protein] + carbamoyl phosphate + ATP + H2O = C-terminal S-carboxamide-L-cysteinyl-[HypE protein] + AMP + phosphate + diphosphate + H(+) [RHEA:55636]

Pathway: [NiFe] hydrogenase maturation (protein modification) in Methylocystis hirsuta.
